Organism: Glycine max
Source: MapMan bin assignment (MapMan store resource 533)

Genes assigned to this bin (49):
LOC100818445, LOC100797942, LOC100810325, LOC100527118, LOC100527558, LOC100810642, LOC100777703, LOC100816947, LOC100306716, LOC100791335, LOC100305517, LOC100819447, glyma.17g227700, LOC100815509, LOC100500348, LOC100784069, LOC100797192, LOC100499748, LOC100811394, LOC100803979, LOC100305955, LOC100784603, LOC100798715, LOC100790980, LOC100818945,
LOC100820510, LOC100781748, LOC100780137, LOC100305906, LOC100811183, LOC100792704, LOC100778024, LOC100775606, LOC100500442, LOC100527634, LOC106794948, LOC100809924, LOC100791969, LOC100818026, LOC100818015, LOC100788094, LOC100775537, LOC100790463, LOC100791149, LOC100808865, LOC100305876, LOC100789514, LOC106794875, LOC100305984

MapMan bin: Protein modification > S-glutathionylation > glutaredoxin
Identifier: 18.8.1
Parent bin: Protein modification > S-glutathionylation
